MapMan bin: RNA processing > pre-mRNA splicing > spliceosome-associated non-snRNP MOS4-associated complex (MAC) > associated components > component MAC7
Species: Sorghum bicolor
Database: MapMan bin assignment (PLAZA 5.0)
Identifier: 16.2.5.2.3
Parent bin: RNA processing > pre-mRNA splicing > spliceosome-associated non-snRNP MOS4-associated complex (MAC) > associated components

Genes assigned to this bin (1):
- LOC8077122 (intron-binding protein aquarius)
